Biosynthesis of unsaturated fatty acids - Macaca fascicularis (crab-eating macaque)
KEGG pathway mcf01040
Organism: Macaca fascicularis (crab-eating macaque) (Eukaryotes > Animals > Mammals > Primates)
Derived from the reference map by orthology, which does not show that the pathway is active here.
Class: Metabolism > Lipid metabolism

## beta-Oxidation, peroxisome, VLCFA (module M00861, complete in this genome)
1. (6Z,9Z,12Z,15Z,18Z,21Z)-Tetracosahexaenoyl-CoA => (2E,6Z,9Z,12Z,15Z,18Z,21Z)-Tetracosaheptaenoyl-CoA. (6Z,9Z,12Z,15Z,18Z,21Z)-Tetracosahexaenoyl-CoA + Oxygen <=> (2E,6Z,9Z,12Z,15Z,18Z,21Z)-Tetracosaheptaenoyl-CoA + Hydrogen peroxide (R07934, EC 1.3.3.6). Catalysed by acyl-CoA oxidase: ACOX3 (102131652), ACOX1 (102145989).
2. (2E,6Z,9Z,12Z,15Z,18Z,21Z)-Tetracosaheptaenoyl-CoA => (3R,6Z,9Z,12Z,15Z,18Z,21Z)-3-Hydroxytetracosahexaenoyl-CoA. (3R,6Z,9Z,12Z,15Z,18Z,21Z)-3-Hydroxytetracosahexaenoyl-CoA <=> (2E,6Z,9Z,12Z,15Z,18Z,21Z)-Tetracosaheptaenoyl-CoA + H2O (R07935, EC 4.2.1.119). Catalysed by (3R)-3-hydroxyacyl-CoA dehydrogenase / 3a,7a,12a-trihydroxy-5b-cholest-24-enoyl-CoA hydratase / enoyl-CoA hydratase 2: HSD17B4 (102123675).
3. (3R,6Z,9Z,12Z,15Z,18Z,21Z)-3-Hydroxytetracosahexaenoyl-CoA => (6Z,9Z,12Z,15Z,18Z,21Z)-3-Oxotetracosahexaenoyl-CoA. (3R,6Z,9Z,12Z,15Z,18Z,21Z)-3-Hydroxytetracosahexaenoyl-CoA + NAD+ <=> (6Z,9Z,12Z,15Z,18Z,21Z)-3-Oxotetracosahexaenoyl-CoA + NADH + H+ (R07936, EC 1.1.1.-). Catalysed by (3R)-3-hydroxyacyl-CoA dehydrogenase / 3a,7a,12a-trihydroxy-5b-cholest-24-enoyl-CoA hydratase / enoyl-CoA hydratase 2: HSD17B4.
4. (6Z,9Z,12Z,15Z,18Z,21Z)-3-Oxotetracosahexaenoyl-CoA => (4Z,7Z,10Z,13Z,16Z,19Z)-Docosahexaenoyl-CoA. (4Z,7Z,10Z,13Z,16Z,19Z)-Docosahexaenoyl-CoA + Acetyl-CoA <=> CoA + (6Z,9Z,12Z,15Z,18Z,21Z)-3-Oxotetracosahexaenoyl-CoA (R07937, EC 2.3.1.16, 2.3.1.176). Catalysed by acetyl-CoA acyltransferase 1: ACAA1 (102143849); sterol carrier protein 2: SCP2 (102140312).
5. New starting compound: (6Z,9Z,12Z,15Z,18Z)-Tetracosapentaenoyl-CoA => (2E,6Z,9Z,12Z,15Z,18Z)-Tetracosahexaenoyl-CoA. (6Z,9Z,12Z,15Z,18Z)-Tetracosapentaenoyl-CoA + Oxygen <=> (2E,6Z,9Z,12Z,15Z,18Z)-Tetracosahexaenoyl-CoA + Hydrogen peroxide (R07950, EC 1.3.3.6). Catalysed by acyl-CoA oxidase: ACOX3, ACOX1.
6. (2E,6Z,9Z,12Z,15Z,18Z)-Tetracosahexaenoyl-CoA => (3R,6Z,9Z,12Z,15Z,18Z)-3-Hydroxytetracosapentaenoyl-CoA. (3R,6Z,9Z,12Z,15Z,18Z)-3-Hydroxytetracosapentaenoyl-CoA <=> (2E,6Z,9Z,12Z,15Z,18Z)-Tetracosahexaenoyl-CoA + H2O (R07951, EC 4.2.1.119). Catalysed by (3R)-3-hydroxyacyl-CoA dehydrogenase / 3a,7a,12a-trihydroxy-5b-cholest-24-enoyl-CoA hydratase / enoyl-CoA hydratase 2: HSD17B4.
7. (3R,6Z,9Z,12Z,15Z,18Z)-3-Hydroxytetracosapentaenoyl-CoA => (6Z,9Z,12Z,15Z,18Z)-3-Oxotetracosapentaenoyl-CoA. (3R,6Z,9Z,12Z,15Z,18Z)-3-Hydroxytetracosapentaenoyl-CoA + NAD+ <=> (6Z,9Z,12Z,15Z,18Z)-3-Oxotetracosapentaenoyl-CoA + NADH + H+ (R07952, EC 1.1.1.-). Catalysed by (3R)-3-hydroxyacyl-CoA dehydrogenase / 3a,7a,12a-trihydroxy-5b-cholest-24-enoyl-CoA hydratase / enoyl-CoA hydratase 2: HSD17B4.
8. (6Z,9Z,12Z,15Z,18Z)-3-Oxotetracosapentaenoyl-CoA => (4Z,7Z,10Z,13Z,16Z)-Docosapentaenoyl-CoA. (4Z,7Z,10Z,13Z,16Z)-Docosapentaenoyl-CoA + Acetyl-CoA <=> CoA + (6Z,9Z,12Z,15Z,18Z)-3-Oxotetracosapentaenoyl-CoA (R07953, EC 2.3.1.16, 2.3.1.176). Catalysed by acetyl-CoA acyltransferase 1: ACAA1; sterol carrier protein 2: SCP2.

## Further reactions
- (4Z,7Z,10Z,13Z,16Z,19Z)-Docosahexaenoyl-CoA => (4Z,7Z,10Z,13Z,16Z,19Z)-Docosahexaenoic acid. (4Z,7Z,10Z,13Z,16Z,19Z)-Docosahexaenoyl-CoA + H2O <=> CoA + (4Z,7Z,10Z,13Z,16Z,19Z)-Docosahexaenoic acid (R08180, EC 3.1.2.2). Catalysed by acyl-coenzyme A thioesterase 1/2/4: ACOT4 (102144834), ACOT2 (101925489).
- Palmitoyl-CoA => Hexadecanoic acid. Palmitoyl-CoA + H2O <=> CoA + Hexadecanoic acid (R01274, EC 3.1.2.2). Catalysed by acyl-coenzyme A thioesterase 1/2/4: ACOT4, ACOT2; acyl-coenzyme A thioesterase 7: 102120236, ACOT7 (101866731).
- Palmitoyl-CoA => 3-Oxostearoyl-CoA + CO2 + CoA. Malonyl-CoA + Palmitoyl-CoA <=> 3-Oxostearoyl-CoA + CoA + CO2 (R07758, EC 2.3.1.199). Catalysed by elongation of very long chain fatty acids protein 6: ELOVL6 (101926474).
- 3-Oxostearoyl-CoA + NADPH + H+ => NADP+ + 3-Hydroxyoctadecanoyl-CoA. 3-Oxostearoyl-CoA + NADPH + H+ <=> 3-Hydroxyoctadecanoyl-CoA + NADP+ (R07759, EC 1.1.1.330). Catalysed by 17beta-estradiol 17-dehydrogenase / very-long-chain 3-oxoacyl-CoA reductase: HSD17B12 (101867269).
- 3-Hydroxyoctadecanoyl-CoA => (2E)-Octadecenoyl-CoA. 3-Hydroxyoctadecanoyl-CoA <=> (2E)-Octadecenoyl-CoA + H2O (R07760, EC 4.2.1.134). Catalysed by very-long-chain (3R)-3-hydroxyacyl-CoA dehydratase: HACD2 (102134779), HACD1 (102127341), HACD4 (102117284), HACD3 (101865117).
- NADPH + H+ + (2E)-Octadecenoyl-CoA => Stearoyl-CoA. (2E)-Octadecenoyl-CoA + NADPH + H+ <=> Stearoyl-CoA + NADP+ (R07761, EC 1.3.1.93). Catalysed by very-long-chain enoyl-CoA reductase: TECR (101926702).
- Stearoyl-CoA => Oleoyl-CoA. Stearoyl-CoA + 2 Ferrocytochrome b5 + Oxygen + 2 H+ <=> Oleoyl-CoA + 2 Ferricytochrome b5 + 2 H2O (R02222, EC 1.14.19.1). Catalysed by stearoyl-CoA desaturase (Delta-9 desaturase): SCD5 (102132033), SCD (102120948), 102134322.
- Oleoyl-CoA => (9Z)-Octadecenoic acid. Oleoyl-CoA + H2O <=> CoA + (9Z)-Octadecenoic acid (R08176, EC 3.1.2.2). Catalysed by acyl-coenzyme A thioesterase 1/2/4: ACOT4, ACOT2; acyl-coenzyme A thioesterase 7: 102120236, ACOT7.
- Linoleoyl-CoA => gamma-Linolenoyl-CoA. Linoleoyl-CoA + 2 Ferrocytochrome b5 + Oxygen + 2 H+ <=> gamma-Linolenoyl-CoA + 2 Ferricytochrome b5 + 2 H2O (R03814, EC 1.14.19.3). Catalysed by acyl-CoA 6-desaturase (Delta-6 desaturase): FADS2 (101926688).
- gamma-Linolenoyl-CoA => (6Z,9Z,12Z)-Octadecatrienoic acid. gamma-Linolenoyl-CoA + H2O <=> CoA + (6Z,9Z,12Z)-Octadecatrienoic acid (R08181, EC 3.1.2.2). Catalysed by acyl-coenzyme A thioesterase 1/2/4: ACOT4, ACOT2; acyl-coenzyme A thioesterase 7: 102120236, ACOT7.
- Linoleoyl-CoA => Linoleate. Linoleoyl-CoA + H2O <=> CoA + Linoleate (R08177, EC 3.1.2.2). Catalysed by acyl-coenzyme A thioesterase 1/2/4: ACOT4, ACOT2; acyl-coenzyme A thioesterase 7: 102120236, ACOT7.
- (9Z,12Z,15Z)-Octadecatrienoyl-CoA => (6Z,9Z,12Z,15Z)-Octadecatetraenoyl-CoA. (9Z,12Z,15Z)-Octadecatrienoyl-CoA + 2 Ferrocytochrome b5 + Oxygen + 2 H+ <=> (6Z,9Z,12Z,15Z)-Octadecatetraenoyl-CoA + 2 Ferricytochrome b5 + 2 H2O (R07933, EC 1.14.19.3). Catalysed by acyl-CoA 6-desaturase (Delta-6 desaturase): FADS2.
- (9Z,12Z,15Z)-Octadecatrienoyl-CoA => (9Z,12Z,15Z)-Octadecatrienoic acid. (9Z,12Z,15Z)-Octadecatrienoyl-CoA + H2O <=> CoA + (9Z,12Z,15Z)-Octadecatrienoic acid (R08178, EC 3.1.2.2). Catalysed by acyl-coenzyme A thioesterase 1/2/4: ACOT4, ACOT2; acyl-coenzyme A thioesterase 7: 102120236, ACOT7.
- Oleoyl-CoA => (6Z,9Z)-Octadecadienoyl-CoA. Oleoyl-CoA + 2 Ferrocytochrome b5 + Oxygen + 2 H+ <=> (6Z,9Z)-Octadecadienoyl-CoA + 2 Ferricytochrome b5 + 2 H2O (R12167, EC 1.14.19.3). Catalysed by acyl-CoA 6-desaturase (Delta-6 desaturase): FADS2.
- Stearoyl-CoA => Octadecanoic acid. Stearoyl-CoA + H2O <=> CoA + Octadecanoic acid (R08174, EC 3.1.2.2). Catalysed by acyl-coenzyme A thioesterase 1/2/4: ACOT4, ACOT2; acyl-coenzyme A thioesterase 7: 102120236, ACOT7.
- Eicosanoyl-CoA => Icosanoic acid. Eicosanoyl-CoA + H2O <=> CoA + Icosanoic acid (R08175, EC 3.1.2.2). Catalysed by acyl-coenzyme A thioesterase 1/2/4: ACOT4, ACOT2.
- (9Z,12Z,15Z,18Z,21Z)-Tetracosapentaenoyl-CoA => (6Z,9Z,12Z,15Z,18Z,21Z)-Tetracosahexaenoyl-CoA. (9Z,12Z,15Z,18Z,21Z)-Tetracosapentaenoyl-CoA + 2 Ferrocytochrome b5 + Oxygen + 2 H+ <=> (6Z,9Z,12Z,15Z,18Z,21Z)-Tetracosahexaenoyl-CoA + 2 Ferricytochrome b5 + 2 H2O (R11110, EC 1.14.19.3). Catalysed by acyl-CoA 6-desaturase (Delta-6 desaturase): FADS2.
- (9Z,12Z,15Z,18Z)-Tetracosatetraenoyl-CoA => (6Z,9Z,12Z,15Z,18Z)-Tetracosapentaenoyl-CoA. (9Z,12Z,15Z,18Z)-Tetracosatetraenoyl-CoA + 2 Ferrocytochrome b5 + Oxygen + 2 H+ <=> (6Z,9Z,12Z,15Z,18Z)-Tetracosapentaenoyl-CoA + 2 Ferricytochrome b5 + 2 H2O (R11111, EC 1.14.19.3). Catalysed by acyl-CoA 6-desaturase (Delta-6 desaturase): FADS2.
- Icosenoyl-CoA => (8Z,11Z)-Icosadienoyl-CoA. Icosenoyl-CoA + 2 Ferrocytochrome b5 + Oxygen + 2 H+ <=> (8Z,11Z)-Icosadienoyl-CoA + 2 Ferricytochrome b5 + 2 H2O (R12168, EC 1.14.19.3). Catalysed by acyl-CoA 6-desaturase (Delta-6 desaturase): FADS2.
- (8Z,11Z)-Icosadienoyl-CoA => (5Z,8Z,11Z)-Icosatrienoyl-CoA. (8Z,11Z)-Icosadienoyl-CoA + 2 Ferrocytochrome b5 + Oxygen + 2 H+ <=> (5Z,8Z,11Z)-Icosatrienoyl-CoA + 2 Ferricytochrome b5 + 2 H2O (R12169, EC 1.14.19.44). Catalysed by acyl-CoA (8-3)-desaturase (Delta-5 desaturase): FADS1 (101864778).
- (11Z,14Z,17Z)-Icosatrienoyl-CoA => (8Z,11Z,14Z,17Z)-Icosatetraenoyl-CoA. (11Z,14Z,17Z)-Icosatrienoyl-CoA + 2 Ferrocytochrome b5 + Oxygen + 2 H+ <=> (8Z,11Z,14Z,17Z)-Icosatetraenoyl-CoA + 2 Ferricytochrome b5 + 2 H2O (R12170, EC 1.14.19.3). Catalysed by acyl-CoA 6-desaturase (Delta-6 desaturase): FADS2.
- (8Z,11Z,14Z,17Z)-Icosatetraenoyl-CoA => (5Z,8Z,11Z,14Z,17Z)-Icosapentaenoyl-CoA. (8Z,11Z,14Z,17Z)-Icosatetraenoyl-CoA + 2 Ferrocytochrome b5 + Oxygen + 2 H+ <=> (5Z,8Z,11Z,14Z,17Z)-Icosapentaenoyl-CoA + 2 Ferricytochrome b5 + 2 H2O (R11060, EC 1.14.19.44). Catalysed by acyl-CoA (8-3)-desaturase (Delta-5 desaturase): FADS1.
- (5Z,8Z,11Z,14Z,17Z)-Icosapentaenoyl-CoA => (5Z,8Z,11Z,14Z,17Z)-Icosapentaenoic acid. (5Z,8Z,11Z,14Z,17Z)-Icosapentaenoyl-CoA + H2O <=> CoA + (5Z,8Z,11Z,14Z,17Z)-Icosapentaenoic acid (R08179, EC 3.1.2.2). Catalysed by acyl-coenzyme A thioesterase 1/2/4: ACOT4, ACOT2.
- (11Z,14Z)-Icosadienoyl-CoA => 8,11,14-Eicosatrienoyl-CoA. (11Z,14Z)-Icosadienoyl-CoA + 2 Ferrocytochrome b5 + Oxygen + 2 H+ <=> 8,11,14-Eicosatrienoyl-CoA + 2 Ferricytochrome b5 + 2 H2O (R12171, EC 1.14.19.3). Catalysed by acyl-CoA 6-desaturase (Delta-6 desaturase): FADS2.
- 8,11,14-Eicosatrienoyl-CoA => Dihomo-gamma-linolenate. 8,11,14-Eicosatrienoyl-CoA + H2O <=> CoA + Dihomo-gamma-linolenate (R08182, EC 3.1.2.2). Catalysed by acyl-coenzyme A thioesterase 1/2/4: ACOT4, ACOT2.
- 8,11,14-Eicosatrienoyl-CoA => Arachidonyl-CoA. 8,11,14-Eicosatrienoyl-CoA + 2 Ferrocytochrome b5 + Oxygen + 2 H+ <=> Arachidonyl-CoA + 2 Ferricytochrome b5 + 2 H2O (R11059, EC 1.14.19.44). Catalysed by acyl-CoA (8-3)-desaturase (Delta-5 desaturase): FADS1.
- Arachidonyl-CoA => Arachidonate. Arachidonyl-CoA + H2O <=> CoA + Arachidonate (R08183, EC 3.1.2.2). Catalysed by acyl-coenzyme A thioesterase 1/2/4: ACOT4, ACOT2.
- Palmitoyl-CoA => Sapienoyl-CoA. Palmitoyl-CoA + 2 Ferrocytochrome b5 + Oxygen + 2 H+ <=> Sapienoyl-CoA + 2 Ferricytochrome b5 + 2 H2O (R12172, EC 1.14.19.3). Catalysed by acyl-CoA 6-desaturase (Delta-6 desaturase): FADS2.
- Palmitoyl-CoA => Palmitoleoyl-CoA. Palmitoyl-CoA + 2 Ferrocytochrome b5 + Oxygen + 2 H+ <=> Palmitoleoyl-CoA + 2 Ferricytochrome b5 + 2 H2O (R12173, EC 1.14.19.1). Catalysed by stearoyl-CoA desaturase (Delta-9 desaturase): SCD5, SCD, 102134322.

## Other genes on the map
- ELOVL1 (101866566): elongation of very long chain fatty acids protein 1 [K10247; EC 2.3.1.199]
- ELOVL2 (102124038): elongation of very long chain fatty acids protein 2 [K10205; EC 2.3.1.199]
- ELOVL3 (102118797): elongation of very long chain fatty acids protein 3 [K10248; EC 2.3.1.199]
- ELOVL4 (102138130): elongation of very long chain fatty acids protein 4 [K10249; EC 2.3.1.199]
- ELOVL5 (102140887): elongation of very long chain fatty acids protein 5 isoform X3 [K10244; EC 2.3.1.199]
- ELOVL7 (102142519): elongation of very long chain fatty acids protein 7 isoform X1 [K10250; EC 2.3.1.199]
- BAAT (102132073): bile acid-CoA:amino acid N-acyltransferase [K00659; EC 2.3.1.65, 3.1.2.27, 3.1.2.2]

## Compounds on the reference map, across all species
Palmitoyl-CoA; Arachidonate; Hexadecanoic acid; Stearoyl-CoA; Oleoyl-CoA; (9Z)-Octadecenoic acid; Oleoyl-[acyl-carrier protein]; Octadecanoic acid; Linoleate; Eicosanoyl-CoA; Linoleoyl-CoA; Arachidonyl-CoA; gamma-Linolenoyl-CoA; Dihomo-gamma-linolenate; 8,11,14-Eicosatrienoyl-CoA; Octadecanoyl-[acyl-carrier protein]; Hexadecanoyl-[acp]; Icosanoic acid; (6Z,9Z,12Z)-Octadecatrienoic acid; (9Z,12Z,15Z)-Octadecatrienoic acid; (5Z,8Z,11Z,14Z,17Z)-Icosapentaenoic acid; (4Z,7Z,10Z,13Z,16Z,19Z)-Docosahexaenoic acid; Docosanoic acid; Erucic acid; Tetracosanoic acid; (15Z)-Tetracosenoic acid; Linoleoyl-[acyl-carrier protein]; alpha-Linolenoyl-ACP; (9Z,12Z,15Z)-Octadecatrienoyl-CoA; (6Z,9Z,12Z,15Z)-Octadecatetraenoyl-CoA; (8Z,11Z,14Z,17Z)-Icosatetraenoyl-CoA; (5Z,8Z,11Z,14Z,17Z)-Icosapentaenoyl-CoA; (7Z,10Z,13Z,16Z,19Z)-Docosapentaenoyl-CoA; (9Z,12Z,15Z,18Z,21Z)-Tetracosapentaenoyl-CoA; (6Z,9Z,12Z,15Z,18Z,21Z)-Tetracosahexaenoyl-CoA; (4Z,7Z,10Z,13Z,16Z,19Z)-Docosahexaenoyl-CoA; (7Z,10Z,13Z,16Z)-Docosatetraenoyl-CoA; (9Z,12Z,15Z,18Z)-Tetracosatetraenoyl-CoA; (6Z,9Z,12Z,15Z,18Z)-Tetracosapentaenoyl-CoA; (4Z,7Z,10Z,13Z,16Z)-Docosapentaenoyl-CoA; (11Z,14Z,17Z)-Icosatrienoyl-CoA; (11Z,14Z)-Icosadienoyl-CoA; (7Z,10Z,13Z,16Z,19Z)-Docosapentaenoic acid; Icosatrienoic acid; Icosadienoic acid; Icosenoic acid; Adrenic acid; Docosanoyl-CoA; Tetracosanoyl-CoA; Icosenoyl-CoA; Docosenoyl-CoA; Tetracosenoyl-CoA; (13Z,16Z)-Docosadienoic acid; (13Z,16Z)-Docosadienoyl-CoA; Ximenoyl-CoA; Palmitoleoyl-CoA; Cerotoyl-CoA; Montanoyl-CoA; (6Z,9Z)-Octadecadienoyl-CoA; (8Z,11Z)-Icosadienoyl-CoA; (5Z,8Z,11Z)-Icosatrienoyl-CoA; (7Z,10Z,13Z)-Docosatrienoyl-CoA; Sapienoyl-CoA; cis-Vaccenoyl-CoA; Paullinoyl-CoA; (11Z,14Z,17Z,20Z,23Z)-Hexacosapentaenoyl-CoA; (13Z,16Z,19Z,22Z,25Z)-Octacosapentaenoyl-CoA; (8Z,11Z,14Z,17Z,20Z,23Z)-Hexacosahexaenoyl-CoA; (10Z,13Z,16Z,19Z,22Z,25Z)-Octacosahexaenoyl-CoA; (11Z,14Z,17Z,20Z)-Hexacosatetraenoyl-CoA; (13Z,16Z,19Z,22Z)-Octacosatetraenoyl-CoA; (8Z,11Z,14Z,17Z,20Z)-Hexacosapentaenoyl-CoA; (10Z,13Z,16Z,19Z,22Z)-Octacosapentaenoyl-CoA; (6Z,9Z)-Hexadecadienoyl-CoA

## Modules complete in this genome
- Fatty acid elongation in endoplasmic reticulum (M00415)
- beta-Oxidation, peroxisome, VLCFA (M00861)

## References
- Jakobsson A et al. Fatty acid elongases in mammals: their regulation and roles in metabolism. Prog Lipid Res 45:237-49 (2006) doi:10.1016/j.plipres.2006.01.004
- Moon YA and Horton JD. Identification of two mammalian reductases involved in the two-carbon fatty acyl elongation cascade. J Biol Chem 278:7335-43 (2003) doi:10.1074/jbc.M211684200
- Han G et al. The Saccharomyces cerevisiae YBR159w gene encodes the 3-ketoreductase of the microsomal fatty acid elongase. J Biol Chem 277:35440-9 (2002) doi:10.1074/jbc.M205620200
- Su HM et al. Peroxisomal straight-chain Acyl-CoA oxidase and D-bifunctional protein are essential for the retroconversion step in docosahexaenoic acid synthesis. J Biol Chem 276:38115-20 (2001) doi:10.1074/jbc.M106326200
- Huyghe S et al. Peroxisomal multifunctional protein-2: the enzyme, the patients and the knockout mouse model. Biochim Biophys Acta 1761:973-94 (2006) doi:10.1016/j.bbalip.2006.04.006
- Denic V and Weissman JS. A molecular caliper mechanism for determining very long-chain fatty acid length. Cell 130:663-77 (2007) doi:10.1016/j.cell.2007.06.031
- Ichi I et al. Identification of genes and pathways involved in the synthesis of Mead acid (20:3n-9), an indicator of essential fatty acid deficiency. Biochim Biophys Acta 1841:204-13 (2014) doi:10.1016/j.bbalip.2013.10.013
- Guillou H et al. The key roles of elongases and desaturases in mammalian fatty acid metabolism: Insights from transgenic mice. Prog Lipid Res 49:186-99 (2010) doi:10.1016/j.plipres.2009.12.002
- Yu M et al. ELOVL4 protein preferentially elongates 20:5n3 to very long chain PUFAs over 20:4n6 and 22:6n3. J Lipid Res 53:494-504 (2012) doi:10.1194/jlr.M021386
- Sawai M et al. The 3-hydroxyacyl-CoA dehydratases HACD1 and HACD2 exhibit functional redundancy and are active in a wide range of fatty acid elongation pathways. J Biol Chem 292:15538-15551 (2017) doi:10.1074/jbc.M117.803171
- Ohno Y et al. ELOVL1 production of C24 acyl-CoAs is linked to C24 sphingolipid synthesis. Proc Natl Acad Sci U S A 107:18439-44 (2010) doi:10.1073/pnas.1005572107
- Naganuma T et al. Biochemical characterization of the very long-chain fatty acid elongase ELOVL7. FEBS Lett 585:3337-41 (2011) doi:10.1016/j.febslet.2011.09.024
- Tamura K et al. Novel lipogenic enzyme ELOVL7 is involved in prostate cancer growth through saturated long-chain fatty acid metabolism. Cancer Res 69:8133-40 (2009) doi:10.1158/0008-5472.CAN-09-0775
- Uemura H. Synthesis and production of unsaturated and polyunsaturated fatty acids in yeast: current state and perspectives. Appl Microbiol Biotechnol 95:1-12 (2012) doi:10.1007/s00253-012-4105-1
- Ferdinandusse S et al. Identification of the peroxisomal beta-oxidation enzymes involved in the biosynthesis of docosahexaenoic acid. J Lipid Res 42:1987-95 (2001)
